Pathway: Fatty acid biosynthesis - Dipodomys spectabilis (banner-tailed kangaroo rat)
KEGG pathway dsp00061
Organism: Dipodomys spectabilis (banner-tailed kangaroo rat) (Eukaryotes > Animals > Mammals > Rodents)
Projected from a reference pathway through KEGG orthologs, so not all of it need apply to this organism.
Class: Metabolism > Lipid metabolism

[Fatty acid biosynthesis, elongation (module M00083, complete in this genome)]
Step 1: Acetyl-[acyl-carrier protein] + Malonyl-[acyl-carrier protein] => Acetoacetyl-[acp]. Acetyl-[acyl-carrier protein] + Malonyl-[acyl-carrier protein] <=> Acetoacetyl-[acp] + CO2 + Acyl-carrier protein (R04355, EC 2.3.1.179, 2.3.1.85). Catalysed by fatty acid synthase, animal type: Fasn (122098339); 3-oxoacyl-[acyl-carrier-protein] synthase II: Oxsm (122107842).
Step 2: Acetoacetyl-[acp] <=> (3R)-3-Hydroxybutanoyl-[acyl-carrier protein]. (3R)-3-Hydroxybutanoyl-[acyl-carrier protein] + NADP+ <=> Acetoacetyl-[acp] + NADPH + H+ (R04533, EC 2.3.1.85, 1.1.1.-). Catalysed by fatty acid synthase, animal type: Fasn; carbonyl reductase 4 / 3-oxoacyl-[acyl-carrier protein] reductase beta subunit: Cbr4 (122125596).
Step 3: (3R)-3-Hydroxybutanoyl-[acyl-carrier protein] <=> But-2-enoyl-[acyl-carrier protein]. (3R)-3-Hydroxybutanoyl-[acyl-carrier protein] <=> But-2-enoyl-[acyl-carrier protein] + H2O (R04428, EC 2.3.1.85, 4.2.1.-). Catalysed by fatty acid synthase, animal type: Fasn; 3-hydroxyacyl-thioester dehydratase, animal type: Htd2 (122108214).
Step 4: But-2-enoyl-[acyl-carrier protein] <=> Butyryl-[acp]. Butyryl-[acp] + NADP+ <=> But-2-enoyl-[acyl-carrier protein] + NADPH + H+ (R04430, EC 2.3.1.85, 1.3.1.-). Catalysed by fatty acid synthase, animal type: Fasn; mitochondrial enoyl-[acyl-carrier protein] reductase / trans-2-enoyl-CoA reductase: Mecr (122115208).
Step 5: Butyryl-[acp] + Malonyl-[acyl-carrier protein] => 3-Oxohexanoyl-[acp]. Butyryl-[acp] + Malonyl-[acyl-carrier protein] <=> 3-Oxohexanoyl-[acp] + CO2 + Acyl-carrier protein (R04952, EC 2.3.1.179, 2.3.1.85). Catalysed by fatty acid synthase, animal type: Fasn; 3-oxoacyl-[acyl-carrier-protein] synthase II: Oxsm.
Step 6: 3-Oxohexanoyl-[acp] <=> (3R)-3-Hydroxyhexanoyl-[acyl-carrier protein]. (3R)-3-Hydroxyhexanoyl-[acyl-carrier protein] + NADP+ <=> 3-Oxohexanoyl-[acp] + NADPH + H+ (R04953, EC 2.3.1.85, 1.1.1.-). Catalysed by fatty acid synthase, animal type: Fasn; carbonyl reductase 4 / 3-oxoacyl-[acyl-carrier protein] reductase beta subunit: Cbr4.
Step 7: (3R)-3-Hydroxyhexanoyl-[acyl-carrier protein] <=> trans-Hex-2-enoyl-[acp]. (3R)-3-Hydroxyhexanoyl-[acyl-carrier protein] <=> trans-Hex-2-enoyl-[acp] + H2O (R04954, EC 2.3.1.85, 4.2.1.-). Catalysed by fatty acid synthase, animal type: Fasn; 3-hydroxyacyl-thioester dehydratase, animal type: Htd2.
Step 8: trans-Hex-2-enoyl-[acp] <=> Hexanoyl-[acp]. Hexanoyl-[acp] + NADP+ <=> trans-Hex-2-enoyl-[acp] + NADPH + H+ (R04956, EC 2.3.1.85, 1.3.1.-). Catalysed by fatty acid synthase, animal type: Fasn; mitochondrial enoyl-[acyl-carrier protein] reductase / trans-2-enoyl-CoA reductase: Mecr.
Step 9: Hexanoyl-[acp] + Malonyl-[acyl-carrier protein] => 3-Oxooctanoyl-[acp]. Hexanoyl-[acp] + Malonyl-[acyl-carrier protein] <=> 3-Oxooctanoyl-[acp] + CO2 + Acyl-carrier protein (R04957, EC 2.3.1.179, 2.3.1.85). Catalysed by fatty acid synthase, animal type: Fasn; 3-oxoacyl-[acyl-carrier-protein] synthase II: Oxsm.
Step 10: 3-Oxooctanoyl-[acp] <=> (3R)-3-Hydroxyoctanoyl-[acyl-carrier protein]. (3R)-3-Hydroxyoctanoyl-[acyl-carrier protein] + NADP+ <=> 3-Oxooctanoyl-[acp] + NADPH + H+ (R04536, EC 2.3.1.85, 1.1.1.-). Catalysed by fatty acid synthase, animal type: Fasn; carbonyl reductase 4 / 3-oxoacyl-[acyl-carrier protein] reductase beta subunit: Cbr4.
Step 11: (3R)-3-Hydroxyoctanoyl-[acyl-carrier protein] <=> trans-Oct-2-enoyl-[acp]. (3R)-3-Hydroxyoctanoyl-[acyl-carrier protein] <=> trans-Oct-2-enoyl-[acp] + H2O (R04537, EC 2.3.1.85, 4.2.1.-). Catalysed by fatty acid synthase, animal type: Fasn; 3-hydroxyacyl-thioester dehydratase, animal type: Htd2.
Step 12: trans-Oct-2-enoyl-[acp] <=> Octanoyl-[acp]. Octanoyl-[acp] + NADP+ <=> trans-Oct-2-enoyl-[acp] + NADPH + H+ (R04959, EC 2.3.1.85, 1.3.1.-). Catalysed by fatty acid synthase, animal type: Fasn; mitochondrial enoyl-[acyl-carrier protein] reductase / trans-2-enoyl-CoA reductase: Mecr.
Step 13: Octanoyl-[acp] + Malonyl-[acyl-carrier protein] => 3-Oxodecanoyl-[acp]. Octanoyl-[acp] + Malonyl-[acyl-carrier protein] <=> 3-Oxodecanoyl-[acp] + CO2 + Acyl-carrier protein (R04960, EC 2.3.1.179, 2.3.1.85). Catalysed by fatty acid synthase, animal type: Fasn; 3-oxoacyl-[acyl-carrier-protein] synthase II: Oxsm.
Step 14: 3-Oxodecanoyl-[acp] <=> (3R)-3-Hydroxydecanoyl-[acyl-carrier protein]. (3R)-3-Hydroxydecanoyl-[acyl-carrier protein] + NADP+ <=> 3-Oxodecanoyl-[acp] + NADPH (R04534, EC 2.3.1.85, 1.1.1.-). Catalysed by fatty acid synthase, animal type: Fasn; carbonyl reductase 4 / 3-oxoacyl-[acyl-carrier protein] reductase beta subunit: Cbr4.
Step 15: (3R)-3-Hydroxydecanoyl-[acyl-carrier protein] <=> trans-Dec-2-enoyl-[acp]. (3R)-3-Hydroxydecanoyl-[acyl-carrier protein] <=> trans-Dec-2-enoyl-[acp] + H2O (R04535, EC 2.3.1.85, 4.2.1.-). Catalysed by fatty acid synthase, animal type: Fasn; 3-hydroxyacyl-thioester dehydratase, animal type: Htd2.
Step 16: trans-Dec-2-enoyl-[acp] <=> Decanoyl-[acp]. Decanoyl-[acp] + NADP+ <=> trans-Dec-2-enoyl-[acp] + NADPH + H+ (R04962, EC 2.3.1.85, 1.3.1.-). Catalysed by fatty acid synthase, animal type: Fasn; mitochondrial enoyl-[acyl-carrier protein] reductase / trans-2-enoyl-CoA reductase: Mecr.
Step 17: Decanoyl-[acp] + Malonyl-[acyl-carrier protein] => 3-Oxododecanoyl-[acp]. Decanoyl-[acp] + Malonyl-[acyl-carrier protein] <=> 3-Oxododecanoyl-[acp] + CO2 + Acyl-carrier protein (R04963, EC 2.3.1.179, 2.3.1.85). Catalysed by fatty acid synthase, animal type: Fasn; 3-oxoacyl-[acyl-carrier-protein] synthase II: Oxsm.
Step 18: 3-Oxododecanoyl-[acp] <=> (3R)-3-Hydroxydodecanoyl-[acyl-carrier protein]. (3R)-3-Hydroxydodecanoyl-[acyl-carrier protein] + NADP+ <=> 3-Oxododecanoyl-[acp] + NADPH + H+ (R04964, EC 2.3.1.85, 1.1.1.-). Catalysed by fatty acid synthase, animal type: Fasn; carbonyl reductase 4 / 3-oxoacyl-[acyl-carrier protein] reductase beta subunit: Cbr4.
Step 19: (3R)-3-Hydroxydodecanoyl-[acyl-carrier protein] <=> trans-Dodec-2-enoyl-[acp]. (3R)-3-Hydroxydodecanoyl-[acyl-carrier protein] <=> trans-Dodec-2-enoyl-[acp] + H2O (R04965, EC 2.3.1.85, 4.2.1.-). Catalysed by fatty acid synthase, animal type: Fasn; 3-hydroxyacyl-thioester dehydratase, animal type: Htd2.
Step 20: trans-Dodec-2-enoyl-[acp] <=> Dodecanoyl-[acyl-carrier protein]. Dodecanoyl-[acyl-carrier protein] + NADP+ <=> trans-Dodec-2-enoyl-[acp] + NADPH + H+ (R04725, EC 2.3.1.85, 1.3.1.-). Catalysed by fatty acid synthase, animal type: Fasn; mitochondrial enoyl-[acyl-carrier protein] reductase / trans-2-enoyl-CoA reductase: Mecr.
Step 21: Dodecanoyl-[acyl-carrier protein] + Malonyl-[acyl-carrier protein] => 3-Oxotetradecanoyl-[acp]. Dodecanoyl-[acyl-carrier protein] + Malonyl-[acyl-carrier protein] <=> 3-Oxotetradecanoyl-[acp] + CO2 + Acyl-carrier protein (R04726, EC 2.3.1.179, 2.3.1.85). Catalysed by fatty acid synthase, animal type: Fasn; 3-oxoacyl-[acyl-carrier-protein] synthase II: Oxsm.
Step 22: 3-Oxotetradecanoyl-[acp] <=> (3R)-3-Hydroxytetradecanoyl-[acyl-carrier protein]. (3R)-3-Hydroxytetradecanoyl-[acyl-carrier protein] + NADP+ <=> 3-Oxotetradecanoyl-[acp] + NADPH + H+ (R04566, EC 2.3.1.85, 1.1.1.-). Catalysed by fatty acid synthase, animal type: Fasn; carbonyl reductase 4 / 3-oxoacyl-[acyl-carrier protein] reductase beta subunit: Cbr4.
Step 23: (3R)-3-Hydroxytetradecanoyl-[acyl-carrier protein] <=> trans-Tetradec-2-enoyl-[acp]. (3R)-3-Hydroxytetradecanoyl-[acyl-carrier protein] <=> trans-Tetradec-2-enoyl-[acp] + H2O (R04568, EC 2.3.1.85, 4.2.1.-). Catalysed by fatty acid synthase, animal type: Fasn; 3-hydroxyacyl-thioester dehydratase, animal type: Htd2.
Step 24: trans-Tetradec-2-enoyl-[acp] <=> Tetradecanoyl-[acp]. Tetradecanoyl-[acp] + NADP+ <=> trans-Tetradec-2-enoyl-[acp] + NADPH + H+ (R04967, EC 2.3.1.85, 1.3.1.-). Catalysed by fatty acid synthase, animal type: Fasn; mitochondrial enoyl-[acyl-carrier protein] reductase / trans-2-enoyl-CoA reductase: Mecr.
Step 25: Tetradecanoyl-[acp] + Malonyl-[acyl-carrier protein] => 3-Oxohexadecanoyl-[acp]. Tetradecanoyl-[acp] + Malonyl-[acyl-carrier protein] <=> 3-Oxohexadecanoyl-[acp] + CO2 + Acyl-carrier protein (R04968, EC 2.3.1.179, 2.3.1.85). Catalysed by fatty acid synthase, animal type: Fasn; 3-oxoacyl-[acyl-carrier-protein] synthase II: Oxsm.
Step 26: 3-Oxohexadecanoyl-[acp] <=> (3R)-3-Hydroxypalmitoyl-[acyl-carrier protein]. (3R)-3-Hydroxypalmitoyl-[acyl-carrier protein] + NADP+ <=> 3-Oxohexadecanoyl-[acp] + NADPH + H+ (R04543, EC 2.3.1.85, 1.1.1.-). Catalysed by fatty acid synthase, animal type: Fasn; carbonyl reductase 4 / 3-oxoacyl-[acyl-carrier protein] reductase beta subunit: Cbr4.
Step 27: (3R)-3-Hydroxypalmitoyl-[acyl-carrier protein] <=> trans-Hexadec-2-enoyl-[acp]. (3R)-3-Hydroxypalmitoyl-[acyl-carrier protein] <=> trans-Hexadec-2-enoyl-[acp] + H2O (R04544, EC 2.3.1.85, 4.2.1.-). Catalysed by fatty acid synthase, animal type: Fasn; 3-hydroxyacyl-thioester dehydratase, animal type: Htd2.
Step 28: trans-Hexadec-2-enoyl-[acp] <=> Hexadecanoyl-[acp]. Hexadecanoyl-[acp] + NADP+ <=> trans-Hexadec-2-enoyl-[acp] + NADPH + H+ (R04970, EC 2.3.1.85, 1.3.1.-). Catalysed by fatty acid synthase, animal type: Fasn; mitochondrial enoyl-[acyl-carrier protein] reductase / trans-2-enoyl-CoA reductase: Mecr.

[Fatty acid biosynthesis, initiation (module M00082, complete in this genome)]
Step 1: Acetyl-CoA <=> Malonyl-CoA. ATP + Acetyl-CoA + HCO3- <=> ADP + Orthophosphate + Malonyl-CoA (R00742, EC 6.4.1.2). Catalysed by acetyl-CoA carboxylase / biotin carboxylase 2: Acacb (122102681); acetyl-CoA carboxylase / biotin carboxylase 1: Acaca (122117269).
Step 2: Malonyl-CoA => Malonyl-[acyl-carrier protein]. Malonyl-CoA + Acyl-carrier protein <=> CoA + Malonyl-[acyl-carrier protein] (R01626, EC 2.3.1.39, 2.3.1.85). Catalysed by [acyl-carrier-protein] S-malonyltransferase: Mcat (122123579); fatty acid synthase, animal type: Fasn.
Step 3: From the substrate of step 1: Acetyl-CoA => Acetyl-[acyl-carrier protein]. Acetyl-CoA + Acyl-carrier protein <=> CoA + Acetyl-[acyl-carrier protein] (R01624, EC 2.3.1.85). Catalysed by fatty acid synthase, animal type: Fasn.
Step 4: Acetyl-[acyl-carrier protein] + Malonyl-[acyl-carrier protein] => Acetoacetyl-[acp]. Reaction R04355 (Fasn, Oxsm), as in step 1 of module M00083.

[Further reactions]
- Hexadecanoic acid => Palmitoyl-CoA. ATP + Hexadecanoic acid + CoA <=> AMP + Palmitoyl-CoA + Diphosphate (R01280, EC 6.2.1.3). Catalysed by long-chain-fatty-acid---CoA ligase: Acsl3 (122107416), Acsl6 (122115410), Acsl5 (122115906), Acsl4 (122116364), Acsl1 (122125243); long-chain-fatty-acid---CoA ligase: 122122709, 122122710, Acsbg1 (122123408).
- Acyl-[acyl-carrier protein] + Malonyl-[acyl-carrier protein] => 3-Oxoacyl-[acyl-carrier protein]. Acyl-[acyl-carrier protein] + Malonyl-[acyl-carrier protein] <=> 3-Oxoacyl-[acyl-carrier protein] + CO2 + Acyl-carrier protein (R02768, EC 2.3.1.179). Catalysed by 3-oxoacyl-[acyl-carrier-protein] synthase II: Oxsm.
- 3-Oxoacyl-[acyl-carrier protein] <=> (3R)-3-Hydroxyacyl-[acyl-carrier protein]. (3R)-3-Hydroxyacyl-[acyl-carrier protein] + NADP+ <=> 3-Oxoacyl-[acyl-carrier protein] + NADPH + H+ (R02767, EC 1.1.1.-). Catalysed by carbonyl reductase 4 / 3-oxoacyl-[acyl-carrier protein] reductase beta subunit: Cbr4.
- (3R)-3-Hydroxyacyl-[acyl-carrier protein] <=> trans-2,3-Dehydroacyl-[acyl-carrier protein]. (3R)-3-Hydroxyacyl-[acyl-carrier protein] <=> trans-2,3-Dehydroacyl-[acyl-carrier protein] + H2O (R10208, EC 4.2.1.-). Catalysed by 3-hydroxyacyl-thioester dehydratase, animal type: Htd2.
- trans-2,3-Dehydroacyl-[acyl-carrier protein] <=> Acyl-[acyl-carrier protein]. Acyl-[acyl-carrier protein] + NADP+ <=> trans-2,3-Dehydroacyl-[acyl-carrier protein] + NADPH + H+ (R01404, EC 1.3.1.-). Catalysed by fatty acid synthase, animal type: Fasn; mitochondrial enoyl-[acyl-carrier protein] reductase / trans-2-enoyl-CoA reductase: Mecr.
- Hexadecanoyl-[acp] + Malonyl-[acyl-carrier protein] => 3-Oxostearoyl-[acp]. Hexadecanoyl-[acp] + Malonyl-[acyl-carrier protein] <=> 3-Oxostearoyl-[acp] + Acyl-carrier protein + CO2 (R07762, EC 2.3.1.179). Catalysed by 3-oxoacyl-[acyl-carrier-protein] synthase II: Oxsm.
- Octanoyl-[acp] => Octanoic acid. Octanoyl-[acp] + H2O <=> Acyl-carrier protein + Octanoic acid (R08157, EC 3.1.2.21). Catalysed by medium-chain acyl-[acyl-carrier-protein] hydrolase: Olah (122113237).
- Decanoyl-[acp] => Decanoic acid. Decanoyl-[acp] + H2O <=> Acyl-carrier protein + Decanoic acid (R08158, EC 3.1.2.21). Catalysed by medium-chain acyl-[acyl-carrier-protein] hydrolase: Olah.
- Dodecanoyl-[acyl-carrier protein] => Dodecanoic acid. Dodecanoyl-[acyl-carrier protein] + H2O <=> Acyl-carrier protein + Dodecanoic acid (R04014, EC 3.1.2.21). Catalysed by medium-chain acyl-[acyl-carrier-protein] hydrolase: Olah.
- Tetradecanoyl-[acp] => Tetradecanoic acid. Tetradecanoyl-[acp] + H2O <=> Acyl-carrier protein + Tetradecanoic acid (R08159, EC 3.1.2.14). Catalysed by fatty acid synthase, animal type: Fasn.
- Hexadecanoyl-[acp] => Hexadecanoic acid. Hexadecanoyl-[acp] + H2O <=> Acyl-carrier protein + Hexadecanoic acid (R01706, EC 2.3.1.85). Catalysed by fatty acid synthase, animal type: Fasn.
- Malonyl-CoA + Acetyl-CoA => Long-chain fatty acid. Acetyl-CoA + n Malonyl-CoA + 2n NADPH + 2n H+ <=> Long-chain fatty acid + n CO2 + 2n NADP+ + (n+1) CoA + n H2O (R05188, EC 2.3.1.85). Catalysed by fatty acid synthase, animal type: Fasn.
- Long-chain fatty acid => Long-chain acyl-CoA. ATP + Long-chain fatty acid + CoA <=> AMP + Diphosphate + Long-chain acyl-CoA (R00390, EC 6.2.1.3). Catalysed by long-chain-fatty-acid---CoA ligase: Acsl3, Acsl6, Acsl5, Acsl4, Acsl1; long-chain-fatty-acid---CoA ligase: 122122709, 122122710, Acsbg1.
- Malonate => Malonyl-CoA. ATP + Malonate + CoA <=> AMP + Diphosphate + Malonyl-CoA (R12300, EC 6.2.1.76, 6.2.1.-). Catalysed by malonyl-CoA/methylmalonyl-CoA synthetase: Acsf3 (122127969).
- Long-chain acyl-[acyl-carrier protein] => Long-chain fatty acid. Long-chain acyl-[acyl-carrier protein] + H2O <=> Acyl-carrier protein + Long-chain fatty acid (R12329, EC 3.1.2.21). Catalysed by medium-chain acyl-[acyl-carrier-protein] hydrolase: Olah.

[Other genes on the map]
- Hsd17b8 (122111098): (3R)-3-hydroxyacyl-CoA dehydrogenase [K13370; EC 1.1.1.62, 1.1.1.239]

[Modules complete in this genome]
- beta-Oxidation, acyl-CoA synthesis (M00086)
- Fatty acid biosynthesis, initiation (M00082)
- Fatty acid biosynthesis, elongation (M00083)
- Fatty acid biosynthesis in mitochondria, animals (M00873)
